L-fucose degradation in Tessaracoccus flavescens

Class: Carbohydrate degradation. Proteins placed by automatic annotation (unreviewed entries).

Sub-pathway: L-lactaldehyde and glycerone phosphate from L-fucose
Step 1 of 3: L-fucose isomerase (EC 5.3.1.25). Genes: fucI (BW733_10775, A0A1Q2CYZ6)
  L-fucose = L-fuculose [RHEA:17233]
